L-serine biosynthesis in Rothia amarae

Class: Amino-acid biosynthesis. Proteins placed by automatic annotation (unreviewed entries).

Sub-pathway: L-serine from 3-phospho-D-glycerate
Step 1 of 3: phosphoglycerate dehydrogenase (EC 1.1.1.95); 2-oxoglutarate reductase (EC 1.1.1.399). Genes: IDM48_04995 (A0A7H2BM55)
  (2R)-3-phosphoglycerate + NAD(+) = 3-phosphooxypyruvate + NADH + H(+) [RHEA:12641]
  (R)-2-hydroxyglutarate + NAD(+) = 2-oxoglutarate + NADH + H(+) [RHEA:49612]
Step 2 of 3: phosphoserine transaminase (EC 2.6.1.52). Genes: serC (IDM48_02125, A0A7H2BKR0)
  O-phospho-L-serine + 2-oxoglutarate = 3-phosphooxypyruvate + L-glutamate [RHEA:14329]
  4-(phosphooxy)-L-threonine + 2-oxoglutarate = (R)-3-hydroxy-2-oxo-4-phosphooxybutanoate + L-glutamate [RHEA:16573]
Step 3 of 3: phosphoserine phosphatase (EC 3.1.3.3). Genes: serB (IDM48_06360, A0A7H2BHA4)
  O-phospho-L-serine + H2O = L-serine + phosphate [RHEA:21208]
  O-phospho-D-serine + H2O = D-serine + phosphate [RHEA:24873]
